Carbohydrate-active enzymes of one genome, by CAZy family (locus or protein name [GenBank protein]).
Glycoside Hydrolases (GH) in 17 proteins; GlycosylTransferases (GT) in 44 proteins; Carbohydrate Esterases (CE) in 2 proteins; Carbohydrate-Binding Modules (CBM) in 3 proteins

GH3 (1): VA613_03930 (NagZ) [WRS40025.1]
GH10 (1): VA613_11320 [WRS38589.1]
GH13 (1): VA613_11270 (GlgB) [WRS40728.1]
GH15 (1): VA613_12390 [WRS38792.1]
GH23 (4): VA613_12575 [WRS38826.1]; VA613_11570 [WRS38637.1]; VA613_09105 [WRS38170.1]; VA613_06305 (MltF) [WRS40484.1]
GH23+CBM50+CBM50+CBM50 (1): VA613_08500 [WRS38057.1]
GH51 (1): VA613_09965 [WRS38331.1]
GH57 (1): VA613_11280 [WRS38582.1]
GH73 (1): VA613_05030 (FlgJ) [WRS40234.1]
GH77 (1): VA613_11275 (MalQ) [WRS38581.1]
GH102 (1): VA613_12195 [WRS40736.1]
GH103 (1): VA613_00325 [WRS39346.1]
GHnc (2): VA613_05530 (MltG) [WRS40331.1]; VA613_01630 [WRS39595.1]
GT1 (1): VA613_01175 [WRS39506.1]
GT2 (12): VA613_11305 [WRS38586.1]; VA613_01865 [WRS39641.1]; VA613_10335 [WRS38402.1]; VA613_05575 [WRS40339.1]; VA613_03960 [WRS40030.1]; VA613_01845 [WRS39637.1]; VA613_01820 [WRS39632.1]; VA613_10340 [WRS38403.1]; VA613_14270 [WRS39156.1]; VA613_01860 [WRS39640.1]; VA613_05840 [WRS40392.1]; VA613_10400 [WRS38413.1]
GT4 (15): VA613_01760 [WRS39620.1]; VA613_03415 (SenB) [WRS39929.1]; VA613_10355 [WRS38406.1]; VA613_01775 [WRS39623.1]; VA613_09930 [WRS38324.1]; VA613_09960 (fragment) [WRS38330.1]; VA613_01770 [WRS39622.1]; VA613_11700 [WRS38661.1]; VA613_01885 (fragment) [WRS39645.1]; VA613_02820 [WRS39815.1]; VA613_10305 [WRS38396.1]; VA613_07930 [WRS37950.1]; VA613_02825 [WRS39816.1]; VA613_09945 [WRS38327.1]; VA613_01825 [WRS39633.1]
GT5 (1): VA613_11265 (GlgA) [WRS38580.1]
GT9 (1): VA613_10315 [WRS38398.1]
GT14 (1): VA613_09950 [WRS38328.1]
GT19 (1): VA613_04185 (LpxB) [WRS40074.1]
GT28 (1): VA613_00735 (MurG) [WRS39424.1]
GT30 (1): VA613_14355 (WaaA) [WRS39173.1]
GT35 (2): VA613_11260 [WRS38579.1]; VA613_06095 (GlgP) [WRS40443.1]
GT41 (1): VA613_13160 [WRS38941.1]
GT51 (2): VA613_13365 (MtgA) [WRS38981.1]; VA613_01225 [WRS39516.1]
GT104 (1): VA613_04400 (EarP) [WRS40115.1]
GT119 (2): VA613_00730 (FtsW) [WRS39423.1]; VA613_01625 (RodA) [WRS39594.1]
GTnc (2): VA613_01830 [WRS39634.1]; VA613_01750 [WRS39618.1]
CE4 (1): VA613_14235 [WRS39149.1]
CE11 (1): VA613_00770 (LpxC) [WRS39431.1]
CBM50 (2): VA613_04300 [WRS40097.1]; VA613_00060 [WRS39293.1]

Name of this entry: Thiobacillus sedimenti SCUT-2.